Protein translocation > nucleus > nucleocytoplasmic transport > nuclear pore complex (NPC) > linker subcomplex > scaffold nucleoporin (NUP88)
Vaccinium macrocarpon, MapMan bin assignment (PLAZA 5.0)

Identifier: 23.5.1.1.3.2
Parent bin: Protein translocation > nucleus > nucleocytoplasmic transport > nuclear pore complex (NPC) > linker subcomplex

Genes assigned to this bin (2):
- vmacro10050
- vmacro10051
